Novobiocin biosynthesis - Polynucleobacter sp. SHI2
KEGG pathway poly00401
Organism: Polynucleobacter sp. SHI2 (Prokaryotes > Bacteria > Betaproteobacteria > Polynucleobacter)
Derived from the reference map by orthology, which does not show that the pathway is active here.
Class: Metabolism > Biosynthesis of other secondary metabolites

Reactions:
  L-Tyrosine <=> 3-(4-Hydroxyphenyl)pyruvate. L-Tyrosine + 2-Oxoglutarate <=> 3-(4-Hydroxyphenyl)pyruvate + L-Glutamate (R00734, EC 2.6.1.57, 2.6.1.9). Catalysed by histidinol-phosphate aminotransferase: hisC1 (PSHI2_01150), hisC2 (PSHI2_15010); aromatic-amino-acid transaminase: aspC (PSHI2_08700).
  Prephenate => 3-(4-Hydroxyphenyl)pyruvate. Prephenate + NAD+ <=> 3-(4-Hydroxyphenyl)pyruvate + CO2 + NADH + H+ (R01728, EC 1.3.1.12). Catalysed by prephenate dehydrogenase: PSHI2_15000.
